One subsystem of HepG2 (ecModels, cell_lines), a genome-scale metabolic model of Homo sapiens: 4 reactions and 3 genes.

reaction | equation | compartment | EC | gene rule | PMID
HMR_1533 | 5alpha-cholesta-7,24-dien-3beta-ol + H+ + NADPH -> lathosterol + NADP+ | cytosol | 1.3.1.72 | DHCR24 | -
HMR 1557 | H+ + lathosterol + NADH + O2 -> 2 H2O + NAD+ + provitamin D3 | cytosol | 1.14.21.6 | SC5D | -
Cholesterol:NADP+ Delta7-Oxidoreductase | H+ + NADPH + provitamin D3 -> cholesterol + NADP+ | cytosol | 1.3.1.21 | DHCR7 | -
HMR_1558 | H+ + lathosterol + NADPH + O2 -> 2 H2O + NADP+ + provitamin D3 | cytosol | 1.14.21.6 | SC5D | -

Genes: DHCR24, SC5D, DHCR7

Subsystem: Cholesterol biosynthesis 2